L-valine biosynthesis in Alcanivorax sediminis

Class: Amino-acid biosynthesis. Proteins placed by automatic annotation (unreviewed entries).

Sub-pathway: L-valine from pyruvate
Step 1 of 4: acetolactate synthase (EC 2.2.1.6). Genes: GFN93_16510 (A0A6N7LWK2), ilvN (GFN93_16515, A0A6N7M3U8)
  2 pyruvate + H(+) = (2S)-2-acetolactate + CO2 [RHEA:25249]
Step 2 of 4: ketol-acid reductoisomerase (NADP(+)) (EC 1.1.1.86); ketol-acid reductoisomerase [NAD(P)(+)] (EC 1.1.1.383). Genes: ilvC (GFN93_16525, A0A6N7LWP4)
  (2R)-2,3-dihydroxy-3-methylbutanoate + NADP(+) = (2S)-2-acetolactate + NADPH + H(+) [RHEA:22068]
  (2R,3R)-2,3-dihydroxy-3-methylpentanoate + NADP(+) = (S)-2-ethyl-2-hydroxy-3-oxobutanoate + NADPH + H(+) [RHEA:13493]
Step 3 of 4: dihydroxy-acid dehydratase (EC 4.2.1.9). Genes: ilvD (GFN93_05450, A0A6N7LUI4)
  (2R)-2,3-dihydroxy-3-methylbutanoate = 3-methyl-2-oxobutanoate + H2O [RHEA:24809]
  (2R,3R)-2,3-dihydroxy-3-methylpentanoate = (S)-3-methyl-2-oxopentanoate + H2O [RHEA:27694]
Step 4 of 4: branched-chain-amino-acid transaminase (EC 2.6.1.42). Genes: ilvE (GFN93_05485, A0A6N7LRC4)
  L-leucine + 2-oxoglutarate = 4-methyl-2-oxopentanoate + L-glutamate [RHEA:18321]
  L-isoleucine + 2-oxoglutarate = (S)-3-methyl-2-oxopentanoate + L-glutamate [RHEA:24801]
  L-valine + 2-oxoglutarate = 3-methyl-2-oxobutanoate + L-glutamate [RHEA:24813]
